One subsystem of AGORA2 Paraeggerthella hongkongensis RC2 2, a genome-scale metabolic model of Paraeggerthella hongkongensis RC2 2, version 2.01: 8 reactions and 7 genes.
Reactions are grouped by the subsystem they have in other AGORA2 strains.

1. acyl-carrier protein synthase, EC 2.7.8.7
   apoprotein + Coenzyme A → acyl carrier protein + proton + adenosine 3,5-bismonophosphate(4-)  (cytoplasm)
   Genes: C1879_RS11040
   MetaNetX MNXR81542

2. 2 dehydropantoate 2 reductase, EC 1.1.1.169
   2-Dehydropantoate + proton + Nicotinamide adenine dinucleotide phosphate - reduced ⇌ Nicotinamide adenine dinucleotide phosphate + (R)-Pantoate  (cytoplasm)
   Genes: C1879_RS06625
   MetaNetX MNXR1788

3. Pantothenate Kinase, EC 2.7.1.33
   ATP + (R)-Pantothenate → D-4-Phosphopantothenate + ADP + proton  (cytoplasm)
   Genes: C1879_RS08240 or C1879_RS06190
   Rhea 16376; KEGG R03018; MetaNetX MNXR103050

4. Phosphopantothenate-Cysteine Ligase, EC 6.3.2.-, 6.3.2.5
   D-4-Phosphopantothenate + ATP + L-cysteine → N-((R)-4-Phosphopantothenoyl)-L-cysteine + AMP + proton + Diphosphate  (cytoplasm)
   Genes: C1879_RS01965
   Rhea 25159; KEGG R04230; MetaNetX MNXR103120

5. Phosphopantothenoylcysteine Decarboxylase, EC 4.1.1.36
   N-((R)-4-Phosphopantothenoyl)-L-cysteine + proton → Carbon dioxide + Pantetheine 4-phosphate  (cytoplasm)
   Genes: C1879_RS01965 and C1879_RS01965
   Rhea 16796; KEGG R03269; MetaNetX MNXR103098

6. Phosphopantetheine Adenylyltransferase (Ec 2.7.7.3)
   ATP + proton + Pantetheine 4-phosphate → Dephospho-CoA + Diphosphate  (cytoplasm)
   Genes: C1879_RS00760
   MetaNetX MNXR4514

7. Dephospho Coenzyme A Kinase, EC 2.7.1.24
   ATP + Dephospho-CoA → ADP + Coenzyme A + proton  (cytoplasm)
   Genes: C1879_RS04580
   Rhea 18248; KEGG R00130; MetaNetX MNXR97762

8. (R)-4-Phosphopantothenate:L-Cysteine Ligase Ec:6.3.2.5
   D-4-Phosphopantothenate + CTP + L-cysteine → N-((R)-4-Phosphopantothenoyl)-L-cysteine + CMP + proton + Diphosphate  (cytoplasm)
   Genes: C1879_RS01965
   MetaNetX MNXR4400

Subsystem: CoA synthesis